Diterpenoid biosynthesis in Adiantum capillus-veneris
Subsystem of Model Exported from COBRA Toolbox (emilpaulitz/PCM), a genome-scale metabolic model of Adiantum capillus-veneris. It holds 6 reactions and 6 genes.

- 3 H+, proton + Geranylgeranyl_diphosphate → 9alpha-Copalyl diphosphate in the chloroplast. 9alpha-copalyl-diphosphate lyase (decyclizing) (EC 5.5.1.14), encoded by Os04g0178300. Imported from aragem model, gpr from Uniprot
- 9alpha-Copalyl diphosphate → Diphosphate, Pyrophosphate + 3 H+, proton + 9beta-Pimara-7,15-diene in the chloroplast. 9alpha-copalyl-diphosphate diphosphate-lyase (9beta-pimara-7,15-diene-forming) (EC 4.2.3.35), encoded by Os04g0179700. Imported from aragem model, gpr from Uniprot
- 3 H+, proton + Geranylgeranyl_diphosphate → ent-Copalyl diphosphate in the chloroplast. ent-copalyl-diphosphate lyase (EC 5.5.1.13), encoded by At4g02780. Imported from aragem model, gpr from Uniprot
- ent-Copalyl diphosphate → Diphosphate, Pyrophosphate + 3 H+, proton + (+)-Sandaracopimaradiene in the chloroplast. ent-copalyl-diphosphate diphosphate-lyase [ent-sandaracopimara-8(14),15-diene-forming] (EC 4.2.3.29), encoded by Os12g0491800. Imported from aragem model, gpr from Uniprot
- ent-Copalyl diphosphate → Diphosphate, Pyrophosphate + 3 H+, proton + ent-Isokaurene in the chloroplast. ent-copalyl-diphosphate diphosphate-lyase (cyclizing, ent-isokaurene-forming) (EC 4.2.3.103), encoded by Pp1s130_5V6.1. Imported from aragem model, gpr from Uniprot
- ent-Copalyl diphosphate → Diphosphate, Pyrophosphate + 3 H+, proton + ent-Kaurene in the chloroplast. ent-copalyl-diphosphate diphosphate-lyase (EC 4.2.3.19), encoded by At1g79460. Imported from aragem model, gpr from Uniprot